Glycerol degradation via glycerol kinase pathway in Vespula vulgaris

Class: Polyol metabolism. Proteins placed by automatic annotation (unreviewed entries).

Sub-pathway: sn-glycerol 3-phosphate from glycerol
Step 1 of 1: glycerol kinase (EC 2.7.1.30). Genes: HZH66_004528 (A0A834K8V6), HZH66_003179 (A0A834KMI2), HZH66_001490 (A0A834NLM4)
  glycerol + ATP = sn-glycerol 3-phosphate + ADP + H(+) [RHEA:21644]

Not placed at a step:
Other members. Genes: HZH66_008005 (A0A834K091)
